Organism: Populus trichocarpa
Source: PlantGSEA

Genes (2):
Potri.008G060200, Potri.010G198400

Gene list: KEGG_DELTA-1-PYRROLINE-5-CARBOXYLATE_SYNTHETASE
delta-1-pyrroline-5-carboxylate synthetase
